# Aminoacyl-tRNA biosynthesis - Staphylococcus xylosus SMQ-121
KEGG pathway sxl00970
Organism: Staphylococcus xylosus SMQ-121 (Prokaryotes > Bacteria > Bacilli > Staphylococcus)
Projected from a reference pathway through KEGG orthologs, so not all of it need apply to this organism.
Class: Genetic Information Processing > Translation

Reactions
* L-Tyrosine => L-Tyrosyl-tRNA(Tyr). ATP + L-Tyrosine + tRNA(Tyr) <=> AMP + Diphosphate + L-Tyrosyl-tRNA(Tyr) (R02918, EC 6.1.1.1). Catalysed by tyrosyl-tRNA synthetase: SXYLSMQ121_1072.
* L-Alanine => L-Alanyl-tRNA. ATP + L-Alanine + tRNA(Ala) <=> AMP + Diphosphate + L-Alanyl-tRNA (R03038, EC 6.1.1.7). Catalysed by alanyl-tRNA synthetase: SXYLSMQ121_1178.
* L-Arginine => L-Arginyl-tRNA(Arg). ATP + L-Arginine + tRNA(Arg) <=> AMP + Diphosphate + L-Arginyl-tRNA(Arg) (R03646, EC 6.1.1.19). Catalysed by arginyl-tRNA synthetase: SXYLSMQ121_2089.
* L-Asparagine => L-Asparaginyl-tRNA(Asn). ATP + L-Asparagine + tRNA(Asn) <=> AMP + Diphosphate + L-Asparaginyl-tRNA(Asn) (R03648, EC 6.1.1.22). Catalysed by asparaginyl-tRNA synthetase: SXYLSMQ121_1330.
* L-Asparaginyl-tRNA(Asn) => L-Aspartyl-tRNA(Asn). L-Asparaginyl-tRNA(Asn) + L-Glutamate + Orthophosphate + ADP <=> L-Aspartyl-tRNA(Asn) + L-Glutamine + ATP + H2O (R04212, EC 6.3.5.6). Catalysed by aspartyl-tRNA(Asn)/glutamyl-tRNA(Gln) amidotransferase subunit A: SXYLSMQ121_0929; aspartyl-tRNA(Asn)/glutamyl-tRNA(Gln) amidotransferase subunit B: SXYLSMQ121_0930; aspartyl-tRNA(Asn)/glutamyl-tRNA(Gln) amidotransferase subunit C: SXYLSMQ121_0928.
* L-Cysteine => L-Cysteinyl-tRNA(Cys). ATP + L-Cysteine + tRNA(Cys) <=> AMP + Diphosphate + L-Cysteinyl-tRNA(Cys) (R03650, EC 6.1.1.16). Catalysed by cysteinyl-tRNA synthetase: SXYLSMQ121_2235.
* L-Glutamate => L-Glutamyl-tRNA(Gln). ATP + L-Glutamate + tRNA(Gln) <=> AMP + Diphosphate + L-Glutamyl-tRNA(Gln) (R03651, EC 6.1.1.24). Catalysed by nondiscriminating glutamyl-tRNA synthetase: SXYLSMQ121_2237.
* Glutaminyl-tRNA => L-Glutamyl-tRNA(Gln). Glutaminyl-tRNA + L-Glutamate + Orthophosphate + ADP <=> L-Glutamyl-tRNA(Gln) + L-Glutamine + ATP + H2O (R03905, EC 6.3.5.7). Catalysed by aspartyl-tRNA(Asn)/glutamyl-tRNA(Gln) amidotransferase subunit A: SXYLSMQ121_0929; aspartyl-tRNA(Asn)/glutamyl-tRNA(Gln) amidotransferase subunit B: SXYLSMQ121_0930; aspartyl-tRNA(Asn)/glutamyl-tRNA(Gln) amidotransferase subunit C: SXYLSMQ121_0928.
* Glycine => Glycyl-tRNA(Gly). ATP + Glycine + tRNA(Gly) <=> AMP + Diphosphate + Glycyl-tRNA(Gly) (R03654, EC 6.1.1.14). Catalysed by glycyl-tRNA synthetase: SXYLSMQ121_1227.
* L-Histidine => L-Histidyl-tRNA(His). ATP + L-Histidine + tRNA(His) <=> AMP + Diphosphate + L-Histidyl-tRNA(His) (R03655, EC 6.1.1.21). Catalysed by histidyl-tRNA synthetase: SXYLSMQ121_1165.
* L-Isoleucine => L-Isoleucyl-tRNA(Ile). ATP + L-Isoleucine + tRNA(Ile) <=> AMP + Diphosphate + L-Isoleucyl-tRNA(Ile) (R03656, EC 6.1.1.5). Catalysed by isoleucyl-tRNA synthetase: SXYLSMQ121_1619.
* L-Leucine => L-Leucyl-tRNA. ATP + L-Leucine + tRNA(Leu) <=> AMP + Diphosphate + L-Leucyl-tRNA (R03657, EC 6.1.1.4). Catalysed by leucyl-tRNA synthetase: SXYLSMQ121_1045.
* L-Lysine => L-Lysyl-tRNA. ATP + L-Lysine + tRNA(Lys) <=> AMP + Diphosphate + L-Lysyl-tRNA (R03658, EC 6.1.1.6). Catalysed by lysyl-tRNA synthetase, class II: SXYLSMQ121_2248.
* L-Methionine => L-Methionyl-tRNA. ATP + L-Methionine + tRNA(Met) <=> AMP + Diphosphate + L-Methionyl-tRNA (R03659, EC 6.1.1.10). Catalysed by methionyl-tRNA synthetase: SXYLSMQ121_2275.
* L-Methionyl-tRNA + 10-Formyltetrahydrofolate <=> Tetrahydrofolate + N-Formylmethionyl-tRNA (R03940, EC 2.1.2.9). Catalysed by methionyl-tRNA formyltransferase: SXYLSMQ121_1595.
* L-Phenylalanine => L-Phenylalanyl-tRNA(Phe). ATP + L-Phenylalanine + tRNA(Phe) <=> AMP + Diphosphate + L-Phenylalanyl-tRNA(Phe) (R03660, EC 6.1.1.20). Catalysed by phenylalanyl-tRNA synthetase alpha chain: SXYLSMQ121_1661; phenylalanyl-tRNA synthetase beta chain: SXYLSMQ121_1660.
* L-Proline => L-Prolyl-tRNA(Pro). ATP + L-Proline + tRNA(Pro) <=> AMP + Diphosphate + L-Prolyl-tRNA(Pro) (R03661, EC 6.1.1.15). Catalysed by prolyl-tRNA synthetase: SXYLSMQ121_1543.
* L-Serine => L-Seryl-tRNA(Ser). ATP + L-Serine + tRNA(Ser) <=> AMP + Diphosphate + L-Seryl-tRNA(Ser) (R03662, EC 6.1.1.11). Catalysed by seryl-tRNA synthetase: SXYLSMQ121_0009.
* L-Threonine => L-Threonyl-tRNA(Thr). ATP + L-Threonine + tRNA(Thr) <=> AMP + Diphosphate + L-Threonyl-tRNA(Thr) (R03663, EC 6.1.1.3). Catalysed by threonyl-tRNA synthetase: SXYLSMQ121_1121.
* L-Tryptophan => L-Tryptophanyl-tRNA(Trp). ATP + L-Tryptophan + tRNA(Trp) <=> AMP + Diphosphate + L-Tryptophanyl-tRNA(Trp) (R03664, EC 6.1.1.2). Catalysed by tryptophanyl-tRNA synthetase: SXYLSMQ121_1787.
* L-Valine => L-Valyl-tRNA(Val). ATP + L-Valine + tRNA(Val) <=> AMP + Diphosphate + L-Valyl-tRNA(Val) (R03665, EC 6.1.1.9). Catalysed by valyl-tRNA synthetase: SXYLSMQ121_1139.
* L-Aspartate => L-Aspartyl-tRNA(Asp). tRNA(Asp) + L-Aspartate + ATP <=> L-Aspartyl-tRNA(Asp) + Diphosphate + AMP (R05577, EC 6.1.1.12). Catalysed by aspartyl-tRNA synthetase: SXYLSMQ121_1166.
* L-Glutamate => L-Glutamyl-tRNA(Glu). tRNA(Glu) + L-Glutamate + ATP <=> L-Glutamyl-tRNA(Glu) + Diphosphate + AMP (R05578, EC 6.1.1.24). Catalysed by nondiscriminating glutamyl-tRNA synthetase: SXYLSMQ121_2237.
* L-Serine => L-Seryl-tRNA(Sec). ATP + L-Serine + tRNA(Sec) <=> AMP + Diphosphate + L-Seryl-tRNA(Sec) (R08218, EC 6.1.1.11). Catalysed by seryl-tRNA synthetase: SXYLSMQ121_0009.

Other genes on the map
* SXYLSMQ121_2533: tRNA-Ala [K14218]
* SXYLSMQ121_2544: tRNA-Ala [K14218]
* SXYLSMQ121_2578: tRNA-Ala [K14218]
* SXYLSMQ121_2542: tRNA-Arg [K14219]
* SXYLSMQ121_2567: tRNA-Arg [K14219]
* SXYLSMQ121_2570: tRNA-Arg [K14219]
* SXYLSMQ121_2580: tRNA-Arg [K14219]
* SXYLSMQ121_2520: tRNA-Asn [K14220]
* SXYLSMQ121_2564: tRNA-Asn [K14220]
* SXYLSMQ121_2569: tRNA-Asn [K14220]
* SXYLSMQ121_2516: tRNA-Asp [K14221]
* SXYLSMQ121_2550: tRNA-Asp [K14221]
* SXYLSMQ121_2560: tRNA-Asp [K14221]
* SXYLSMQ121_2557: tRNA-Cys [K14222]
* SXYLSMQ121_2524: tRNA-Gln [K14223]
* SXYLSMQ121_2556: tRNA-Gln [K14223]
* SXYLSMQ121_2515: tRNA-Glu [K14224]
* SXYLSMQ121_2521: tRNA-Glu [K14224]
* SXYLSMQ121_2565: tRNA-Glu [K14224]
* SXYLSMQ121_2527: tRNA-Gly [K14225]
* SXYLSMQ121_2540: tRNA-Gly [K14225]
* SXYLSMQ121_2563: tRNA-Gly [K14225]
* SXYLSMQ121_2582: tRNA-Gly [K14225]
* SXYLSMQ121_2555: tRNA-His [K14226]
* SXYLSMQ121_2562: tRNA-His [K14226]
* SXYLSMQ121_2532: tRNA-Ile [K14227]
* SXYLSMQ121_2573: tRNA-Ile [K14227]
* SXYLSMQ121_2526: tRNA-Leu [K14228]
* SXYLSMQ121_2539: tRNA-Leu [K14228]
* SXYLSMQ121_2541: tRNA-Leu [K14228]
* SXYLSMQ121_2558: tRNA-Leu [K14228]
* SXYLSMQ121_2581: tRNA-Leu [K14228]
* SXYLSMQ121_2525: tRNA-Lys [K14229]
* SXYLSMQ121_2538: tRNA-Lys [K14229]
* SXYLSMQ121_2583: tRNA-Lys [K14229]
* SXYLSMQ121_2545: tRNA-Met [K14230]
* SXYLSMQ121_2546: tRNA-Met [K14230]
* SXYLSMQ121_2549: tRNA-Met [K14230]
* SXYLSMQ121_2559: tRNA-Met [K14230]
* SXYLSMQ121_2551: tRNA-Phe [K14231]
* SXYLSMQ121_2561: tRNA-Phe [K14231]
* SXYLSMQ121_2543: tRNA-Pro [K14232]
* SXYLSMQ121_2579: tRNA-Pro [K14232]
* SXYLSMQ121_2547: tRNA-Ser [K14233]
* SXYLSMQ121_2548: pseudogene [K14233]
* SXYLSMQ121_2566: tRNA-Ser [K14233]
* SXYLSMQ121_2568: tRNA-Ser [K14233]
* SXYLSMQ121_2593: tRNA-Ser [K14233]
* SXYLSMQ121_2537: tRNA-Thr [K14234]
* SXYLSMQ121_2552: tRNA-Thr [K14234]
* SXYLSMQ121_2584: tRNA-Thr [K14234]
* SXYLSMQ121_2554: tRNA-Trp [K14235]
* SXYLSMQ121_2523: tRNA-Tyr [K14236]
* SXYLSMQ121_2553: tRNA-Tyr [K14236]
* SXYLSMQ121_2522: tRNA-Val [K14237]
* SXYLSMQ121_2536: tRNA-Val [K14237]
* SXYLSMQ121_2585: tRNA-Val [K14237]
